MapMan bin: Solute transport > carrier-mediated transport > OPT family > oligopeptide transporter (OPT)
Species: Vanilla planifolia
Database: MapMan bin assignment (PLAZA 5.0)
Identifier: 24.2.10.2
Parent bin: Solute transport > carrier-mediated transport > OPT family

Genes assigned to this bin (19):
HPP92_012904 HPP92_012926 HPP92_014854 HPP92_015738 HPP92_015739 HPP92_019320 HPP92_020461 HPP92_020462 HPP92_020562 HPP92_020566 HPP92_020608 HPP92_020805 HPP92_021906 HPP92_021907 HPP92_021908 HPP92_022820 HPP92_026169 HPP92_027042 HPP92_027046
